Riboflavin biosynthesis in Aminobacterium colombiense DSM 12261

Class: Cofactor biosynthesis. Proteins placed by automatic annotation (unreviewed entries).

Sub-pathway: 2-hydroxy-3-oxobutyl phosphate from D-ribulose 5-phosphate
Step 1 of 1: 3,4-dihydroxy-2-butanone-4-phosphate synthase (EC 4.1.99.12); GTP cyclohydrolase II (EC 3.5.4.25). Genes: ribBA (Amico_0998, D5EEZ1)
  D-ribulose 5-phosphate = (2S)-2-hydroxy-3-oxobutyl phosphate + formate + H(+) [RHEA:18457]
  GTP + 4 H2O = 2,5-diamino-6-hydroxy-4-(5-phosphoribosylamino)-pyrimidine + formate + 2 phosphate + 3 H(+) [RHEA:23704]

Sub-pathway: 5-amino-6-(D-ribitylamino)uracil from GTP
Step 2 of 4: diaminohydroxyphosphoribosylaminopyrimidine deaminase (EC 3.5.4.26); 5-amino-6-(5-phosphoribosylamino)uracil reductase (EC 1.1.1.193). Genes: Amico_1000 (D5EEZ3)
  2,5-diamino-6-hydroxy-4-(5-phosphoribosylamino)-pyrimidine + H2O + H(+) = 5-amino-6-(5-phospho-D-ribosylamino)uracil + NH4(+) [RHEA:21868]
  5-amino-6-(5-phospho-D-ribitylamino)uracil + NADP(+) = 5-amino-6-(5-phospho-D-ribosylamino)uracil + NADPH + H(+) [RHEA:17845]

Sub-pathway: riboflavin from 2-hydroxy-3-oxobutyl phosphate and 5-amino-6-(D-ribitylamino)uracil
Step 1 of 2: 6,7-dimethyl-8-ribityllumazine synthase (EC 2.5.1.78). Genes: ribH (Amico_0997, D5EEZ0)
  (2S)-2-hydroxy-3-oxobutyl phosphate + 5-amino-6-(D-ribitylamino)uracil = 6,7-dimethyl-8-(1-D-ribityl)lumazine + phosphate + 2 H2O + H(+) [RHEA:26152]
